EMBL GEMs Stenotrophomonas panacihumi JCM 16536: Methylglyoxal Metabolism
Organism: Stenotrophomonas panacihumi JCM 16536
5 reactions and 8 genes.
The model file names no subsystems; reactions are grouped by the subsystem or pathway that their identifiers have in BiGG, VMH, KEGG or MetaCyc, so a group may be only a fragment of its pathway.

1. Lacaldehyde reductase (R-propane-1,2-diol forming) (LCARR), EC 1.1.1.77
   H+ + D-Lactaldehyde + NADH ⇌ (R)-Propane-1,2-diol + NAD+  (cytosol)

2. Methylglyoxal synthase (MGSA), EC 4.2.3.3
   Dihydroxyacetone phosphate → Methylglyoxal + Phosphate  (cytosol)
   Genes: WP_057649227.1 (can also be spontaneous)

3. Aldose reductase (methylglyoxal) (ALR2), EC 1.1.1.-
   H+ + Methylglyoxal + NADPH → Acetol + NADP+  (cytosol)
   Genes: WP_057647303.1 or WP_057647798.1 or WP_057649400.1

4. Lactoylglutathione lyase (LGTHL), EC 4.4.1.5
   Reduced glutathione + Methylglyoxal → (R)-S-Lactoylglutathione  (cytosol)
   Genes: WP_057646341.1 or WP_057649118.1

5. Hydroxyacylglutathione hydrolase (GLYOX), EC 3.1.2.6
   H2O + (R)-S-Lactoylglutathione → Reduced glutathione + H+ + D-Lactate  (cytosol)
   Genes: WP_057648059.1 or WP_057648501.1